One subsystem of EMBL GEMs Bacillus lonarensis 25nlg, a genome-scale metabolic model of Bacillus lonarensis 25nlg: 76 reactions and 71 genes.
The model file names no subsystems; reactions are grouped by the subsystem or pathway that their identifiers have in BiGG, VMH, KEGG or MetaCyc, so a group may be only a fragment of its pathway.

- 5'-Deoxyadenosine + H2O -> 5'-deoxyribose + Adenine in the cytosol. 5'-deoxyadenosine nuclosidase, no gene assigned.
- 4-amino-4-deoxychorismate -> 4-Aminobenzoate + H+ + Pyruvate in the cytosol. 4-aminobenzoate synthase (EC 4.1.3.38), encoded by WP_090775645.1 or WP_090776621.1.
- Glyceraldehyde 3-phosphate + H+ + Pyruvate -> CO2 + 1-deoxy-D-xylulose 5-phosphate in the cytosol. 1-deoxy-D-xylulose 5-phosphate synthase (EC 2.2.1.7), encoded by WP_090775407.1.
- 1-deoxy-D-xylulose 5-phosphate + H+ + NADPH -> 2-C-methyl-D-erythritol 4-phosphate + NADP+ in the cytosol. 1-deoxy-D-xylulose reductoisomerase (EC 1.1.1.267), encoded by WP_090774904.1.
- 2-C-methyl-D-erythritol 4-phosphate + CTP + H+ -> 4-(cytidine 5'-diphospho)-2-C-methyl-D-erythritol + Diphosphate in the cytosol. 2-C-methyl-D-erythritol 4-phosphate cytidylyltransferase (EC 2.7.7.60), encoded by WP_090776213.1.
- 4-(cytidine 5'-diphospho)-2-C-methyl-D-erythritol + ATP -> 2-phospho-4-(cytidine 5'-diphospho)-2-C-methyl-D-erythritol + ADP + H+ in the cytosol. 4-(cytidine 5'-diphospho)-2-C-methyl-D-erythritol kinase (EC 2.7.1.148), encoded by WP_090776653.1.
- 2-phospho-4-(cytidine 5'-diphospho)-2-C-methyl-D-erythritol -> 2-C-methyl-D-erythritol 2,4-cyclodiphosphate + CMP in the cytosol. 2-C-methyl-D-erythritol 2,4-cyclodiphosphate synthase (EC 4.6.1.12), encoded by WP_090776214.1.
- 2-C-methyl-D-erythritol 2,4-cyclodiphosphate + NADH -> 1-hydroxy-2-methyl-2-(E)-butenyl 4-diphosphate + H2O + NAD+ in the cytosol. 2C-methyl-D-erythritol 2,4 cyclodiphosphate dehydratase, encoded by WP_090775908.1.
- H+ + 1-hydroxy-2-methyl-2-(E)-butenyl 4-diphosphate + NADH -> Dimethylallyl diphosphate + H2O + NAD+ in the cytosol. 1-hydroxy-2-methyl-2-(E)-butenyl 4-diphosphate reductase (dmpp) (EC 1.17.1.2), encoded by WP_090775565.1 or WP_090775898.1.
- Dimethylallyl diphosphate + Isopentenyl diphosphate -> Geranyl diphosphate + Diphosphate in the cytosol. Dimethylallyltranstransferase (EC 2.5.1.1), encoded by WP_090775406.1.
- Geranyl diphosphate + Isopentenyl diphosphate -> Farnesyl diphosphate + Diphosphate in the cytosol. Geranyltranstransferase (EC 2.5.1.10), encoded by WP_090775406.1.
- Farnesyl diphosphate + 5 Isopentenyl diphosphate -> All-trans-Octaprenyl diphosphate + 5 Diphosphate in the cytosol. Octaprenyl pyrophosphate synthase (EC 2.5.1.90), no gene assigned.
- 1,4-Dihydroxy-2-naphthoate + All-trans-Octaprenyl diphosphate -> 2-Demethylmenaquinone 8 + CO2 + H+ + Diphosphate in the cytosol. 1,4-dihydroxy-2-naphthoate octaprenyltransferase, no gene assigned.
- 2-Demethylmenaquinone 8 + S-Adenosyl-L-methionine -> S-Adenosyl-L-homocysteine + H+ + Menaquinone 8 in the cytosol. S-adenosylmethione:2-demethylmenaquinone methyltransferase, encoded by WP_090776370.1.
- 4-Hydroxybenzoate + All-trans-Octaprenyl diphosphate -> 3-Octaprenyl-4-hydroxybenzoate + Diphosphate in the cytosol. Hydroxybenzoate octaprenyltransferase (EC 2.5.1.39), no gene assigned.
- 3-Octaprenyl-4-hydroxybenzoate + H+ -> 2-Octaprenylphenol + CO2 in the cytosol. Octaprenyl-hydroxybenzoate decarboxylase (EC 4.1.1.98), encoded by WP_090774582.1.
- 2-Octaprenylphenol + 0.5 O2 -> 2-Octaprenyl-6-hydroxyphenol in the cytosol. 2-Octaprenylphenol hydroxylase, encoded by WP_090776088.1.
- Farnesyl diphosphate + 8 Isopentenyl diphosphate -> 8 Diphosphate + Undecaprenyl diphosphate in the cytosol. Undecaprenyl diphosphate synthase (EC 2.5.1, 2.5.1.31, 2.5.1.), no gene assigned.
- H+ + 1-hydroxy-2-methyl-2-(E)-butenyl 4-diphosphate + NADH -> H2O + Isopentenyl diphosphate + NAD+ in the cytosol. 1-hydroxy-2-methyl-2-(E)-butenyl 4-diphosphate reductase (ipdp) (EC 1.17.1.2), encoded by WP_090775565.1 or WP_090775898.1.
- ATP + L-Cysteine + 1-deoxy-D-xylulose 5-phosphate + L-Tyrosine -> 4-Methyl-5-(2-phosphoethyl)-thiazole + L-Alanine + AMP + CO2 + H+ + H2O + Diphosphate + 4-Hydroxy-benzyl alcohol in the cytosol. Thiazole phosphate synthesis, encoded by WP_090775525.1 or (WP_090774353.1 and WP_090775661.1).
- 2-Methyl-4-amino-5-hydroxymethylpyrimidine diphosphate + 4-Methyl-5-(2-phosphoethyl)-thiazole + H+ -> Diphosphate + Thiamin monophosphate in the cytosol. Thiamine-phosphate diphosphorylase (EC 2.5.1.3), encoded by WP_090775522.1 or WP_090775526.1.
- ATP + Thiamin monophosphate -> ADP + Thiamine diphosphate in the cytosol. Thiamine-phosphate kinase (EC 2.7.4.16), encoded by WP_090775366.1.
- H2O + Thiamine diphosphate -> H+ + Phosphate + Thiamin monophosphate in the cytosol. Thiamin pyrophosphatase (EC 3.6.1.15), encoded by WP_090776417.1.
- 2-Demethylmenaquinol 8 + S-Adenosyl-L-methionine -> S-Adenosyl-L-homocysteine + H+ + Menaquinol 8 in the cytosol. S-adenosylmethione:2-demthylmenaquinole methyltransferase (menaquinone 8) (EC 2.1.1.163), encoded by WP_090776032.1.
- 5-Amino-6-(5'-phosphoribosylamino)uracil + H+ + NADPH -> 5-Amino-6-(5'-phosphoribitylamino)uracil + NADP+ in the cytosol. 5-amino-6-(5-phosphoribosylamino)uracil reductase (EC 1.1.1.193), encoded by WP_090776306.1.
- 5-Amino-6-(5'-phosphoribitylamino)uracil + H2O -> 4-(1-D-Ribitylamino)-5-aminouracil + Phosphate in the cytosol. Pyrimidine phosphatase (EC 3.1.3.-), no gene assigned.
- 4-(1-D-Ribitylamino)-5-aminouracil + 3,4-dihydroxy-2-butanone 4-phosphate -> 6,7-Dimethyl-8-(1-D-ribityl)lumazine + 2 H2O + Phosphate in the cytosol. Riboflavin synthase (EC 2.5.1.78), encoded by WP_090774934.1 or (WP_090774932.1 and WP_090774934.1).
- 2 6,7-Dimethyl-8-(1-D-ribityl)lumazine -> 4-(1-D-Ribitylamino)-5-aminouracil + Riboflavin in the cytosol. Riboflavin synthase (EC 2.5.1.9), encoded by WP_090774932.1 and WP_090774934.1.
- ATP + Riboflavin -> ADP + FMN + H+ in the cytosol. Riboflavin kinase (EC 2.7.1.26), encoded by WP_090774916.1.
- ATP + FMN + H+ -> FAD + Diphosphate in the cytosol. FMN adenylyltransferase (EC 2.7.7.2), encoded by WP_090774916.1.
- FMN + H+ + NADPH -> Reduced FMN + NADP+ in the cytosol. FMN reductase (EC 1.5.1.39), no gene assigned.
- L-Aspartate + H+ -> Beta-Alanine + CO2 in the cytosol. Aspartate 1-decarboxylase (EC 4.1.1.15), encoded by WP_090774972.1.
- Beta-Alanine + ATP + (R)-Pantoate -> AMP + H+ + (R)-Pantothenate + Diphosphate in the cytosol. Pantothenate synthase (EC 6.3.2.1), encoded by WP_090774971.1.
- ATP + (R)-Pantothenate -> D-4'-Phosphopantothenate + ADP + H+ in the cytosol. Pantothenate kinase (EC 2.7.1.33), encoded by WP_090774436.1 or WP_090776617.1.
- D-4'-Phosphopantothenate + CTP + L-Cysteine -> N-((R)-4-Phosphopantothenoyl)-L-cysteine + CMP + H+ + Diphosphate in the cytosol. Phosphopantothenate-cysteine ligase (EC 6.3.2.5), encoded by WP_090776053.1.
- N-((R)-4-Phosphopantothenoyl)-L-cysteine + H+ -> CO2 + Pantetheine 4'-phosphate in the cytosol. Phosphopantothenoylcysteine decarboxylase (EC 4.1.1.36), encoded by WP_090776053.1.
- ATP + H+ + Pantetheine 4'-phosphate -> Dephospho-CoA + Diphosphate in the cytosol. Pantetheine-phosphate adenylyltransferase (EC 2.7.7.3), encoded by WP_090775959.1.
- ATP + Dephospho-CoA -> ADP + CoA + H+ in the cytosol. Dephospho-CoA kinase (EC 2.7.1.24), encoded by WP_090774522.1 or WP_090776543.1.
- L-Aspartate + O2 -> H+ + Hydrogen peroxide + Iminoaspartate in the cytosol. L-aspartate oxidase (EC 1.4.3.16), encoded by WP_090775690.1.
- Dihydroxyacetone phosphate + Iminoaspartate -> 2 H2O + Phosphate + Quinolinate in the cytosol. Quinolinate synthase (EC 2.5.1.72), encoded by WP_090775688.1.
- 2 H+ + 5-Phospho-alpha-D-ribose 1-diphosphate + Quinolinate -> CO2 + Nicotinate D-ribonucleotide + Diphosphate in the cytosol. Nicotinate-nucleotide diphosphorylase (carboxylating) (EC 2.4.2.19), encoded by WP_090775689.1.
- Dethiobiotin + 2 Sulfur <-> Biotin + Hydrogen sulfide in the cytosol. Biotin synthase (EC 2.8.1.6), no gene assigned.
- D-Ribulose 5-phosphate -> 3,4-dihydroxy-2-butanone 4-phosphate + Formate + H+ in the cytosol. 3,4-Dihydroxy-2-butanone-4-phosphate synthase (EC 4.1.99.12), encoded by WP_090774933.1.
- ATP + Dihydropteroate + L-Glutamate -> ADP + 7,8-Dihydrofolate + H+ + Phosphate in the cytosol. Dihydrofolate synthase (EC 6.3.2.17), encoded by WP_090774328.1.
- 7,8-Dihydrofolate + H+ + NADPH <-> NADP+ + 5,6,7,8-Tetrahydrofolate in the cytosol. Dihydrofolate reductase (EC 1.5.1.3), encoded by WP_090774318.1.
- FAD + H+ + NADH -> FADH2 + NAD+ in the cytosol. FAD reductase (EC 1.5.1.45), encoded by WP_090775164.1.
- Oxidized glutathione + H+ + NADPH <-> 2 Reduced glutathione + NADP+ in the cytosol. Glutathione oxidoreductase (EC 1.8.1.7), no gene assigned.
- GTP + H2O -> 2-Amino-4-hydroxy-6-(erythro-1,2,3-trihydroxypropyl)dihydropteridine triphosphate + Formate + H+ in the cytosol. GTP cyclohydrolase I (EC 3.5.4.16), encoded by WP_090774880.1 or WP_090775574.1.
- 2-Amino-4-hydroxy-6-(erythro-1,2,3-trihydroxypropyl)dihydropteridine triphosphate + H2O -> Dihydroneopterin monophosphate + H+ + Diphosphate in the cytosol. Dihydroneopterin triphosphate pyrophosphatase (EC 3.6.1.67), encoded by WP_090775182.1 or WP_090775634.1 or WP_090776111.1.
- Dihydroneopterin monophosphate + H2O -> Dihydroneopterin + Phosphate in the cytosol. Dihydroneopterin monophosphate dephosphorylase (EC 3.6.1.-), encoded by WP_090774602.1 or WP_090775634.1 or WP_090776111.1.
- ATP + GTP -> AMP + Guanosine 3'-diphosphate 5'-triphosphate + H+ in the cytosol. GTP diphosphokinase (EC 2.7.6.5), encoded by WP_090774449.1 or WP_090775671.1.
- Guanosine 3'-diphosphate 5'-triphosphate + H2O -> GTP + Diphosphate in the cytosol. Guanosine 3'-diphosphate 5'-triphosphate 3'-diphosphatase (EC 3.1.7.2), no gene assigned.
- 4-Amino-5-hydroxymethyl-2-methylpyrimidine + ATP -> 4-Amino-2-methyl-5-phosphomethylpyrimidine + ADP + H+ in the cytosol. Hydroxymethylpyrimidine kinase (ATP) (EC 2.7.1.49), encoded by WP_090775526.1.
- 4-Amino-2-methyl-5-phosphomethylpyrimidine + ATP -> 2-Methyl-4-amino-5-hydroxymethylpyrimidine diphosphate + ADP in the cytosol. Phosphomethylpyrimidine kinase (EC 2.7.4.7), encoded by WP_090775526.1.
- 2-Methyl-4-amino-5-hydroxymethylpyrimidine diphosphate + H2O -> 4-Amino-2-methyl-5-phosphomethylpyrimidine + H+ + Phosphate in the cytosol. 2-Methyl-4-amino-5-hydroxymethylpyrimidine diphosphatase, encoded by WP_090774604.1 or WP_090776417.1.
- 3-Methyl-2-oxobutanoate + H2O + 5,10-Methylenetetrahydrofolate -> 2-Dehydropantoate + 5,6,7,8-Tetrahydrofolate in the cytosol. 3-methyl-2-oxobutanoate hydroxymethyltransferase (EC 2.1.2.11), encoded by WP_090774970.1.
- 2-Dehydropantoate + H+ + NADPH -> NADP+ + (R)-Pantoate in the cytosol. 2-dehydropantoate 2-reductase (EC 1.1.1.169), encoded by WP_090775968.1.
- H2O + NAD+ -> AMP + 2 H+ + NMN in the cytosol. NAD diphosphatase (EC 3.6.1.9), encoded by WP_090776350.1.
- ATP + H+ + NMN -> NAD+ + Diphosphate in the cytosol. Nicotinamide-nucleotide adenylyltransferase (EC 2.7.7.18), encoded by WP_090775844.1.
- ATP + NAD+ -> ADP + H+ + NADP+ in the cytosol. NAD kinase (EC 2.7.1.23), encoded by WP_090774450.1.
- ATP + Deamino-NAD+ + Ammonium -> AMP + H+ + NAD+ + Diphosphate in the cytosol. NAD synthase (nh3) (EC 6.3.1.5), encoded by WP_090775010.1.
- H2O + Nicotinamide -> Nicotinate + Ammonium in the cytosol. Nicotinamidase (EC 3.5.1.19), encoded by WP_090774779.1 or WP_090776448.1.
- Coproporphyrinogen III + 2 H+ + O2 -> 2 CO2 + 2 H2O + Protoporphyrinogen IX in the cytosol. Coproporphyrinogen oxidase (O2 required) (EC 1.3.3.3), encoded by WP_090775418.1 or WP_090775863.1.
- 1.5 O2 + Protoporphyrinogen IX -> 3 H2O + Protoporphyrin in the cytosol. Protoporphyrinogen oxidase (aerobic) (EC 1.3.3.4), encoded by WP_090774686.1 or WP_090775695.1.
- Fe2+ + Protoporphyrin -> 2 H+ + Protoheme in the cytosol. Ferrochelatase (EC 4.99.1.1), no gene assigned.
- L-Glutamate 1-semialdehyde <-> 5-Amino-4-oxopentanoate in the cytosol. Glutamate-1-semialdehyde aminotransferase (EC 5.4.3.8), encoded by WP_090774557.1 or WP_090775829.1.
- 2 5-Amino-4-oxopentanoate -> H+ + 2 H2O + Porphobilinogen in the cytosol. Porphobilinogen synthase (EC 4.2.1.24), encoded by WP_090775758.1.
- H2O + 4 Porphobilinogen -> Hydroxymethylbilane + 4 Ammonium in the cytosol. Hydroxymethylbilane synthase (EC 4.3.1.8), encoded by WP_090775760.1.
- Hydroxymethylbilane -> H2O + Uroporphyrinogen III in the cytosol. Uroporphyrinogen-III synthase (EC 4.2.1.75), encoded by WP_090775759.1.
- 4 H+ + Uroporphyrinogen III -> 4 CO2 + Coproporphyrinogen III in the cytosol. Uroporphyrinogen decarboxylase (uroporphyrinogen III) (EC 4.1.1.37), encoded by WP_090775697.1.
- L-Glutamyl-tRNA(Glu) + H+ + NADPH -> L-Glutamate 1-semialdehyde + NADP+ + TRNA (Glu) in the cytosol. Glutamyl-tRNA reductase (EC 1.2.1.70), encoded by WP_090775761.1.
- ATP + L-Glutamate + TRNA (Glu) -> AMP + L-Glutamyl-tRNA(Glu) + Diphosphate in the cytosol. Glutamyl-tRNA synthetase (EC 6.1.1.24), encoded by WP_090776215.1.
- H2O + Pyridoxine 5'-phosphate -> Phosphate + Pyridoxine in the cytosol. Pyridoxine 5-phosphate phosphatase (EC 3.1.3.74), encoded by WP_090774422.1.
- ATP + Pyridoxine -> ADP + H+ + Pyridoxine 5'-phosphate in the cytosol. Pyridoxine kinase (EC 2.7.1.35), no gene assigned.
- ATP + Pyridoxal -> ADP + H+ + Pyridoxal 5'-phosphate in the cytosol. Pyridoxal kinase (EC 2.7.1.35), no gene assigned.
- H2O + Pyridoxal 5'-phosphate -> Phosphate + Pyridoxal in the cytosol. Pyridoxal 5-phosphate phosphatase (EC 3.1.3.74), encoded by WP_090774422.1 or WP_090774604.1.

Subsystem: Cofactor and Prosthetic Group Biosynthesis